Lipid metabolism > lipid degradation > fatty acid degradation > core beta-oxidation > multifunctional enzyme (MFP)
Davidia involucrata, MapMan bin assignment (PLAZA 5.0)

Identifier: 5.7.3.2.2
Parent bin: Lipid metabolism > lipid degradation > fatty acid degradation > core beta-oxidation

Genes assigned to this bin (4):
Dinv29738, Dinv33064, Dinv36654, Dinv41622
